MapMan bin: Enzyme classification > EC_2 transferases > EC_2 > 1 transferase transferring one-carbon group
Species: Ostreococcus lucimarinus
Database: MapMan bin assignment (Mercator4 X4, Ensembl Plants 39)
Identifier: 50.2.1
Parent bin: Enzyme classification > EC_2 transferases

Genes assigned to this bin (9):
- OSTLU_17464 (hypothetical protein)
- OSTLU_43977 (hypothetical protein)
- OSTLU_39526 (predicted protein)
- OSTLU_16375 (hypothetical protein)
- OSTLU_15961 (hypothetical protein)
- OSTLU_88314 (predicted protein)
- OSTLU_86391 (predicted protein)
- OSTLU_86989 (hypothetical protein)
- SDG3507 (predicted protein)
